Pathway: Selenocompound metabolism - Thiomicrorhabdus sediminis
KEGG pathway thig00450
Organism: Thiomicrorhabdus sediminis (Prokaryotes > Bacteria > other Gammaproteobacteria > Thiomicrorhabdus)
Projected from a reference pathway through KEGG orthologs, so not all of it need apply to this organism.
Class: Metabolism > Metabolism of other amino acids

[Reactions]
* L-Selenocysteine => L-Alanine + Hydrogen selenide. L-Selenocysteine + Reduced acceptor <=> Hydrogen selenide + L-Alanine + Acceptor (R03599, EC 4.4.1.16). Catalysed by cysteine desulfurase / selenocysteine lyase: FE785_08255.
* Hydrogen selenide => Selenophosphoric acid. ATP + Hydrogen selenide + H2O <=> AMP + Selenophosphoric acid + Orthophosphate (R03595, EC 2.7.9.3). Catalysed by selenide, water dikinase: selD (FE785_06490).
* Selenohomocysteine => L-Selenomethionine. Selenohomocysteine + 5-Methyltetrahydropteroyltri-L-glutamate <=> L-Selenomethionine + Tetrahydropteroyltri-L-glutamate (R09365, EC 2.1.1.13, 2.1.1.14). Catalysed by 5-methyltetrahydrofolate--homocysteine methyltransferase: metH (FE785_00975); 5-methyltetrahydropteroyltriglutamate--homocysteine methyltransferase: metE (FE785_00600).
* L-Selenomethionine => Selenomethionyl-tRNA(Met). ATP + L-Selenomethionine + tRNA(Met) <=> AMP + Diphosphate + Selenomethionyl-tRNA(Met) (R04773, EC 6.1.1.10). Catalysed by methionyl-tRNA synthetase: metG (FE785_06610).
* Selenite => Hydrogen selenide. Hydrogen selenide + 3 NADP+ + 3 H2O <=> Selenite + 3 NADPH + 5 H+ (R03596, EC 1.8.1.9). Catalysed by thioredoxin reductase (NADPH): trxB (FE785_03995).
* Methylselenic acid => Methaneselenol. 2 NADPH + 2 H+ + Methylselenic acid <=> 2 NADP+ + 2 H2O + Methaneselenol (R09372, EC 1.8.1.9). Catalysed by thioredoxin reductase (NADPH): trxB.
